Organism: Gallus gallus

Receptors in cell-cell communication lists:
ITGA8 (Integrin alpha-8): listed by ConnectomeDB2025; inferred from the human pair; PMID 11470831
ITGB1 (Integrin beta-1): listed by ConnectomeDB2025; inferred from the human pair; PMID 11470831

Ligand: NPNT